Toll and Imd signaling pathway - Physeter macrocephalus (sperm whale)
KEGG pathway pcad04624
Organism: Physeter macrocephalus (sperm whale) (Eukaryotes > Animals > Mammals > Artiodactyla)
Projected from a reference pathway through KEGG orthologs, so not all of it need apply to this organism.
Class: Organismal Systems > Immune system

Interactions and regulation (reference wiring, genes placed by orthology):
* IRAK4 binds MYD88 and IRAK1.
* IRAK1 phosphorylates NFKBIA.
* NFKBIA binds REL.
* BTRC activates NFKBIA by ubiquitination.
* DUOX2/DUOX1 activates Hydrogen peroxide.
* MAP3K4 activates MAP2K3 by phosphorylation.
* MAP2K3 activates MAPK12 group (MAPK12, MAPK11, MAPK14, MAPK13) by phosphorylation.
* MAPK12 group activates ATF2/102986837 [ATF2] by phosphorylation.
* UBE2D2 group (UBE2D2, UBE2D3, UBE2D1, 102993329 [UBE2D]) binds UBE2V2 group (UBE2V2, 102976341 [UBE2V], 102976417 [UBE2V], 102992008 [UBE2V]) and BIRC3/BIRC2.
* UBE2V2 group binds UBE2N group (UBE2N, 102973700 [UBE2N], 102981073 [UBE2N], 102985799 [UBE2N]).
* BIRC3/BIRC2 binds UBE2N group.
* BIRC3/BIRC2 binds CASP8 (ubiquitination).
* CASP8 binds 102973514 [FADD]/112067437 [FADD].
* MAP3K7 activates MAP2K7 by phosphorylation.
* MAP3K7 binds TAB2.
* MAP2K7 activates MAPK9/MAPK10/MAPK8 by phosphorylation.
* IKBKB activates NFKB1 by phosphorylation.
* FAF1 inhibits NFKB1.

Genes:
* 102974545: peptidoglycan recognition protein [K01446]
* PGLYRP2 (102978809): peptidoglycan recognition protein [K01446]
* 102973514: FAS-associated death domain protein [K02373]
* 112067437: FAS-associated death domain protein [K02373]
* NFKB1 (102981135): nuclear factor NF-kappa-B p105 subunit isoform X1 [K02580]
* BTRC (102975666): F-box/WD repeat-containing protein 1A isoform X1 [K03362]
* CASP8 (102988082): caspase-8 isoform X1 [K04398; EC 3.4.22.61]
* TAB2 (102996495): TGF-beta-activated kinase 1 and MAP3K7-binding protein 2 isoform X1 [K04404]
* MAP3K7 (102995727): mitogen-activated protein kinase kinase kinase 7 isoform X1 [K04427; EC 2.7.11.25]
* MAP3K4 (102977794): mitogen-activated protein kinase kinase kinase 4 isoform X2 [K04428; EC 2.7.11.25]
* MAP2K7 (102991774): dual specificity mitogen-activated protein kinase kinase 7 isoform X3 [K04431; EC 2.7.12.2]
* MAP2K3 (102978047): dual specificity mitogen-activated protein kinase kinase 3 isoform X3 [K04432; EC 2.7.12.2]
* MAPK9 (102977417): mitogen-activated protein kinase 9 isoform X1 [K04440; EC 2.7.11.24]
* MAPK10 (102984741): mitogen-activated protein kinase 10 [K04440; EC 2.7.11.24]
* MAPK8 (102996353): mitogen-activated protein kinase 8 isoform X3 [K04440; EC 2.7.11.24]
* MAPK12 (102977531): mitogen-activated protein kinase 12 isoform X3 [K04441; EC 2.7.11.24]
* MAPK11 (102977994): mitogen-activated protein kinase 11 isoform X1 [K04441; EC 2.7.11.24]
* MAPK14 (102989111): mitogen-activated protein kinase 14 isoform X1 [K04441; EC 2.7.11.24]
* MAPK13 (102990302): mitogen-activated protein kinase 13 isoform X3 [K04441; EC 2.7.11.24]
* JUN (102975458): transcription factor Jun [K04448]
* ATF2 (102974369): LOW QUALITY PROTEIN: cyclic AMP-dependent transcription factor ATF-2 [K04450]
* 102986837: LOW QUALITY PROTEIN: cyclic AMP-dependent transcription factor ATF-2-like [K04450]
* MYD88 (102974002): myeloid differentiation primary response protein MyD88 isoform X1 [K04729]
* IRAK1 (112062410): interleukin-1 receptor-associated kinase 1 [K04730; EC 2.7.11.1]
* IRAK4 (102982312): interleukin-1 receptor-associated kinase 4 isoform X1 [K04733; EC 2.7.11.1]
* NFKBIA (102973672): NF-kappa-B inhibitor alpha [K04734]
* UBE2D2 (102980323): ubiquitin-conjugating enzyme E2 D2 isoform X2 [K06689; EC 2.3.2.23]
* UBE2D3 (102983945): ubiquitin-conjugating enzyme E2 D3 isoform X1 [K06689; EC 2.3.2.23]
* 102993329: LOW QUALITY PROTEIN: ubiquitin-conjugating enzyme E2 D4 [K06689; EC 2.3.2.23]
* UBE2D1 (102996730): LOW QUALITY PROTEIN: ubiquitin-conjugating enzyme E2 D1 [K06689; EC 2.3.2.23]
* IKBKB (102976706): inhibitor of nuclear factor kappa-B kinase subunit beta [K07209; EC 2.7.11.10]
* REL (102975426): proto-oncogene c-Rel isoform X1 [K09254]
* ANK2 (102973953): ankyrin-2 [K09255]
* 102973700: LOW QUALITY PROTEIN: ubiquitin-conjugating enzyme E2 N-like [K10580; EC 2.3.2.23]
* 102981073: LOW QUALITY PROTEIN: ubiquitin-conjugating enzyme E2 N-like [K10580; EC 2.3.2.23]
* 102985799: ubiquitin-conjugating enzyme E2 N-like [K10580; EC 2.3.2.23]
* UBE2N (102990237): ubiquitin-conjugating enzyme E2 N [K10580; EC 2.3.2.23]
* 102976341: ubiquitin-conjugating enzyme E2 variant 2-like [K10704]
* 102976417: ubiquitin-conjugating enzyme E2 variant 1 [K10704]
* UBE2V2 (102984548): ubiquitin-conjugating enzyme E2 variant 2 isoform X1 [K10704]
* 102992008: LOW QUALITY PROTEIN: ubiquitin-conjugating enzyme E2 variant 1-like [K10704]
* DUOX2 (102980878): dual oxidase 2 isoform X2 [K13411; EC 1.6.3.1, 1.11.1.-]
* DUOX1 (102993288): LOW QUALITY PROTEIN: dual oxidase 1 [K13411; EC 1.6.3.1, 1.11.1.-]
* BIRC3 (102981700): baculoviral IAP repeat-containing protein 3 [K16060]
* BIRC2 (102981991): baculoviral IAP repeat-containing protein 2 isoform X1 [K16060]
* FAF1 (102980724): FAS-associated factor 1 [K20703]
